Organism: Corynebacterium sphenisci DSM 44792. Proteins placed by automatic annotation (unreviewed entries).

Sub-pathway: L-tryptophan from chorismate
Step 2 of 5: anthranilate phosphoribosyltransferase (EC 2.4.2.18). Genes: trpD (CSPHI_07990, A0A1L7CYT0)
  N-(5-phospho-beta-D-ribosyl)anthranilate + diphosphate = 5-phospho-alpha-D-ribose 1-diphosphate + anthranilate [RHEA:11768]
Step 4 of 5: indole-3-glycerol-phosphate synthase (EC 4.1.1.48). Genes: trpC (CSPHI_07470, A0A1L7CYF6)
  1-(2-carboxyphenylamino)-1-deoxy-D-ribulose 5-phosphate + H(+) = (1S,2R)-1-C-(indol-3-yl)glycerol 3-phosphate + CO2 + H2O [RHEA:23476]
Step 5 of 5: tryptophan synthase (EC 4.2.1.20). Genes: trpA (CSPHI_07460, A0A1L7CYK4), trpB (CSPHI_08220, A0A1L7CZ06)
  (1S,2R)-1-C-(indol-3-yl)glycerol 3-phosphate + L-serine = D-glyceraldehyde 3-phosphate + L-tryptophan + H2O [RHEA:10532]

Pathway: L-tryptophan biosynthesis (amino-acid biosynthesis) in Corynebacterium sphenisci DSM 44792.
